Entner-Doudoroff pathway in Brevundimonas variabilis

Class: Carbohydrate metabolism. Proteins placed by automatic annotation (unreviewed entries).

Member: phosphogluconate dehydratase (EC 4.2.1.12). Genes: edd (GGR13_000533, A0A7W9CGB0)
  6-phospho-D-gluconate = 2-dehydro-3-deoxy-6-phospho-D-gluconate + H2O [RHEA:17277]
